Organism: Lampropedia hyalina DSM 16112. Proteins placed by automatic annotation (unreviewed entries).

Member: 4-hydroxybenzoate polyprenyltransferase (EC 2.5.1.39). Genes: ubiA (SAMN02745117_00675, A0A1M4VF55)
  all-trans-octaprenyl diphosphate + 4-hydroxybenzoate = 4-hydroxy-3-(all-trans-octaprenyl)benzoate + diphosphate [RHEA:27782]
Member: 2-methoxy-6-polyprenyl-1,4-benzoquinol methylase (EC 2.1.1.201); demethylmenaquinone methyltransferase (EC 2.1.1.163). Genes: ubiE (SAMN02745117_02228, A0A1M5CT60)
  a 2-methoxy-6-(all-trans-polyprenyl)benzene-1,4-diol + S-adenosyl-L-methionine = a 5-methoxy-2-methyl-3-(all-trans-polyprenyl)benzene-1,4-diol + S-adenosyl-L-homocysteine + H(+) [RHEA:28286]
  a 2-demethylmenaquinol + S-adenosyl-L-methionine = a menaquinol + S-adenosyl-L-homocysteine + H(+) [RHEA:42640]
Member: 3-demethylubiquinol 3-O-methyltransferase (EC 2.1.1.64); 2-polyprenyl-6-hydroxyphenol methylase (EC 2.1.1.222). Genes: ubiG (SAMN02745117_01474, A0A1M4ZIX5)
  a 3-demethylubiquinol + S-adenosyl-L-methionine = a ubiquinol + S-adenosyl-L-homocysteine + H(+) [RHEA:44380]
  a 3-(all-trans-polyprenyl)benzene-1,2-diol + S-adenosyl-L-methionine = a 2-methoxy-6-(all-trans-polyprenyl)phenol + S-adenosyl-L-homocysteine + H(+) [RHEA:31411]
Other members. Genes: SAMN02745117_02288 (A0A1M5D186)

Pathway: ubiquinone biosynthesis (cofactor biosynthesis) in Lampropedia hyalina DSM 16112.
